A KEGG organism pathway
Organism: Candidatus Fluviicola riflensis (Prokaryotes > Bacteria > Bacteroidota > Fluviicola)
Genes are placed on KEGG's reference pathway by orthology. The organism may not use every step.

## Reaction sequence 1
(1) Pyruvate + Thiamin diphosphate => 2-(alpha-Hydroxyethyl)thiamine diphosphate. Pyruvate + Thiamin diphosphate <=> 2-(alpha-Hydroxyethyl)thiamine diphosphate + CO2 (R00014, EC 1.2.4.1). Catalysed by pyruvate dehydrogenase E1 component subunit alpha: pdhA (CHH17_05115); pyruvate dehydrogenase E1 component subunit beta: CHH17_14350.
(2) 2-(alpha-Hydroxyethyl)thiamine diphosphate + Enzyme N6-(lipoyl)lysine <=> [Dihydrolipoyllysine-residue acetyltransferase] S-acetyldihydrolipoyllysine + Thiamin diphosphate (R03270, EC 1.2.4.1). Catalysed by pyruvate dehydrogenase E1 component subunit alpha: pdhA; pyruvate dehydrogenase E1 component subunit beta: CHH17_14350.
(3) [Dihydrolipoyllysine-residue acetyltransferase] S-acetyldihydrolipoyllysine <=> Acetyl-CoA + Enzyme N6-(dihydrolipoyl)lysine. Acetyl-CoA + Enzyme N6-(dihydrolipoyl)lysine <=> CoA + [Dihydrolipoyllysine-residue acetyltransferase] S-acetyldihydrolipoyllysine (R02569, EC 2.3.1.12). Catalysed by pyruvate dehydrogenase E2 component (dihydrolipoyllysine-residue acetyltransferase): CHH17_05120.
* Alternative to steps 1-3: Pyruvate => Acetyl-CoA. Pyruvate + CoA + NAD+ <=> Acetyl-CoA + CO2 + NADH + H+ (R00209, EC 1.2.1.104). Catalysed by pyruvate dehydrogenase E1 component subunit alpha: pdhA; pyruvate dehydrogenase E1 component subunit beta: CHH17_14350; dihydrolipoyl dehydrogenase: lpdA (CHH17_02600), lpdA (CHH17_05040), CHH17_09695; pyruvate dehydrogenase E2 component (dihydrolipoyllysine-residue acetyltransferase): CHH17_05120.
(4) Enzyme N6-(dihydrolipoyl)lysine <=> Enzyme N6-(lipoyl)lysine. Enzyme N6-(dihydrolipoyl)lysine + NAD+ <=> Enzyme N6-(lipoyl)lysine + NADH + H+ (R07618, EC 1.8.1.4). Catalysed by dihydrolipoyl dehydrogenase: lpdA, CHH17_09695.

## Further reactions
* (S)-Malate <=> Pyruvate + CO2. (S)-Malate + NADP+ <=> Pyruvate + CO2 + NADPH + H+ (R00216, EC 1.1.1.40). Catalysed by malate dehydrogenase (oxaloacetate-decarboxylating)(NADP+): CHH17_00370.
* Oxaloacetate <=> (S)-Malate. (S)-Malate + NAD+ <=> Oxaloacetate + NADH + H+ (R00342, EC 1.1.1.37). Catalysed by malate dehydrogenase: mdh (CHH17_06380).
* Phosphoenolpyruvate => Pyruvate. ATP + Pyruvate <=> ADP + Phosphoenolpyruvate (R00200, EC 2.7.1.40). Catalysed by pyruvate kinase: pyk (CHH17_00320).
* Acetate <=> Acetyl adenylate. ATP + Acetate <=> Diphosphate + Acetyl adenylate (R00316, EC 6.2.1.1). Catalysed by acetyl-CoA synthetase: acs (CHH17_16650).
* Acetyl adenylate <=> Acetyl-CoA. Acetyl adenylate + CoA <=> AMP + Acetyl-CoA (R00236, EC 6.2.1.1). Catalysed by acetyl-CoA synthetase: acs.
* Acetyl-CoA => Acetoacetyl-CoA. 2 Acetyl-CoA <=> CoA + Acetoacetyl-CoA (R00238, EC 2.3.1.9). Catalysed by acetyl-CoA C-acetyltransferase: CHH17_07525.
* Acetyl-CoA => Malonyl-CoA. ATP + Acetyl-CoA + HCO3- <=> ADP + Orthophosphate + Malonyl-CoA (R00742, EC 6.4.1.2). Catalysed by acetyl-CoA carboxylase, biotin carboxylase subunit: accC (CHH17_16800); acetyl-CoA carboxylase carboxyl transferase subunit alpha: CHH17_13195; acetyl-CoA carboxylase carboxyl transferase subunit beta: CHH17_05735; acetyl-CoA carboxylase biotin carboxyl carrier protein: accB (CHH17_16795).
* (R)-Lactate <=> Pyruvate. (R)-Lactate + NAD+ <=> Pyruvate + NADH + H+ (R00704, EC 1.1.1.28). Catalysed by D-lactate dehydrogenase: CHH17_17080.
* Oxaloacetate <=> Phosphoenolpyruvate. ATP + Oxaloacetate <=> ADP + Phosphoenolpyruvate + CO2 (R00341, EC 4.1.1.49). Catalysed by phosphoenolpyruvate carboxykinase (ATP): pckA (CHH17_07585), pckA (CHH17_12830).
* Phosphoenolpyruvate => Pyruvate. Nucleoside triphosphate + Pyruvate <=> NDP + Phosphoenolpyruvate (R02320, EC 2.7.1.40). Catalysed by pyruvate kinase: pyk.
* (S)-Malate <=> Fumarate. (S)-Malate <=> Fumarate + H2O (R01082, EC 4.2.1.2). Catalysed by fumarate hydratase, class I: CHH17_17805.
* Acetaldehyde <=> Acetate. Acetaldehyde + NAD+ + H2O <=> Acetate + NADH + H+ (R00710, EC 1.2.1.3). Catalysed by aldehyde dehydrogenase (NAD+): CHH17_00720.
* (R)-S-Lactoylglutathione => (R)-Lactate. (R)-S-Lactoylglutathione + H2O <=> Glutathione + (R)-Lactate (R01736, EC 3.1.2.6). Catalysed by hydroxyacylglutathione hydrolase: CHH17_19455.

## Compounds on the reference map, across all species
Pyruvate; Acetyl-CoA; Acetate; Oxaloacetate; Succinate; Formate; Thiamin diphosphate; Phosphoenolpyruvate; Malonyl-CoA; Acetaldehyde; Fumarate; (S)-Malate; (S)-Lactate; Acetyl phosphate; (R)-Lactate; Acetoacetyl-CoA; (S)-Lactaldehyde; Ethanol; Methylglyoxal; (R)-Lactaldehyde; (R)-2-Hydroxybutane-1,2,4-tricarboxylate; (R)-2-Ethylmalate; alpha-Isopropylmalate; Acetylenedicarboxylate; (R)-S-Lactoylglutathione; 2-Hydroxyethylenedicarboxylate; 2-(alpha-Hydroxyethyl)thiamine diphosphate; Acetyl adenylate; 2-Propylmalate; Enzyme N6-(lipoyl)lysine; Enzyme N6-(dihydrolipoyl)lysine; [Dihydrolipoyllysine-residue acetyltransferase] S-acetyldihydrolipoyllysine

Name of this pathway: Pyruvate metabolism - Candidatus Fluviicola riflensis
KEGG pathway flu00620
Class: Metabolism > Carbohydrate metabolism

## Modules complete in this genome
* Pyruvate oxidation, pyruvate => acetyl-CoA (M00307)

## Related pathways
* Glycolysis / Gluconeogenesis; Citrate cycle (TCA cycle); Fatty acid biosynthesis; Alanine, aspartate and glutamate metabolism; Glycine, serine and threonine metabolism; Valine, leucine and isoleucine biosynthesis; Lysine biosynthesis; Glyoxylate and dicarboxylate metabolism; Propanoate metabolism; Butanoate metabolism; Nicotinate and nicotinamide metabolism
